L-phenylalanine biosynthesis in Alteromonas profundi

Class: Amino-acid biosynthesis. Proteins placed by automatic annotation (unreviewed entries).

Sub-pathway: phenylpyruvate from prephenate
Step 1 of 1: prephenate dehydratase (EC 4.2.1.51); chorismate mutase (EC 5.4.99.5). Genes: pheA (GTH32_08170, A0A7X5LKQ3)
  prephenate + H(+) = 3-phenylpyruvate + CO2 + H2O [RHEA:21648]
  chorismate = prephenate [RHEA:13897]
